Glycerol degradation via glycerol kinase pathway in Mycolicibacterium iranicum

Class: Polyol metabolism. Proteins placed by automatic annotation (unreviewed entries).

Sub-pathway: sn-glycerol 3-phosphate from glycerol
Step 1 of 1: glycerol kinase (EC 2.7.1.30). Genes: glpK (FHR72_001404, A0A839QBP1)
  glycerol + ATP = sn-glycerol 3-phosphate + ADP + H(+) [RHEA:21644]
